Organism: Homo sapiens

Components:
CEMIP (Cell migration-inducing and hyaluronan-binding protein, UniProt Q8WUJ3)
LCN9 (Epididymal-specific lipocalin-9, UniProt Q8WX39)
CBLN4 (Cerebellin-4, UniProt Q9NTU7)
NKIRAS1 (NF-kappa-B inhibitor-interacting Ras-like protein 1, UniProt Q9NYS0)
IGSF9 (Protein turtle homolog A, UniProt Q9P2J2)
MGAT4B (Alpha-1,3-mannosyl-glycoprotein 4-beta-N-acetylglucosaminyltransferase B, UniProt Q9UQ53)

hu.MAP: huMAP3_14434.1
Evidence: machine learning method evidence used in automatic assertion (ECO:0008004)

Complex: Predicted complex CBLN4-CEMIP-IGSF9-LCN9 and others
Complex Portal accession: CPX-17039